# RNA polymerase - Lacticaseibacillus styriensis
KEGG pathway lsb03020
Organism: Lacticaseibacillus styriensis (Prokaryotes > Bacteria > Bacilli > Lacticaseibacillus)
Genes are placed on KEGG's reference pathway by orthology. The organism may not use every step.
Only part of this genome's gene assignments is listed here.
Class: Genetic Information Processing > Transcription

## Genes
- rpoC (LACSTY_002437): DNA-directed RNA polymerase subunit beta' [K03046; EC 2.7.7.6]
- rpoE (LACSTY_002490): DNA-directed RNA polymerase subunit delta [K03048]
- rpoZ (LACSTY_001586): DNA-directed RNA polymerase subunit omega [K03060; EC 2.7.7.6]
